Alanine, aspartate and glutamate metabolism - Variibacter gotjawalensis
KEGG pathway vgo00250
Organism: Variibacter gotjawalensis (Prokaryotes > Bacteria > Alphaproteobacteria > Variibacter)
Derived from the reference map by orthology, which does not show that the pathway is active here.
Class: Metabolism > Amino acid metabolism

[GABA (gamma-Aminobutyrate) shunt (module M00027, partly present)]
(1) L-Glutamate => 4-Aminobutanoate. Reaction R00261. No gene is listed for this step.
(2) 4-Aminobutanoate <=> Succinate semialdehyde. 4-Aminobutanoate + 2-Oxoglutarate <=> Succinate semialdehyde + L-Glutamate (R01648, EC 2.6.1.19). Catalysed by 4-aminobutyrate aminotransferase: puuE (GJW-30_1_03809).
(3) Succinate semialdehyde => Succinate. Succinate semialdehyde + NAD+ + H2O <=> Succinate + NADH + H+ (R00713, EC 1.2.1.16). Catalysed by succinate-semialdehyde dehydrogenase / glutarate-semialdehyde dehydrogenase: araE (GJW-30_1_02740), davD (GJW-30_1_03808). Alternatively: Succinate semialdehyde + NADP+ + H2O <=> Succinate + NADPH + H+ (R00714, EC 1.2.1.16, 1.2.1.79). Catalysed by succinate-semialdehyde dehydrogenase / glutarate-semialdehyde dehydrogenase: araE, davD.

[Further reactions]
* L-Glutamate <=> Ammonia + 2-Oxoglutarate. L-Glutamate + NAD+ + H2O <=> 2-Oxoglutarate + Ammonia + NADH + H+ (R00243, EC 1.4.1.2). Catalysed by glutamate dehydrogenase: gdhB (GJW-30_1_00652).
* L-Glutamate <=> Ammonia + 2-Oxoglutarate. L-Glutamate + NADP+ + H2O <=> 2-Oxoglutarate + Ammonia + NADPH + H+ (R00248, EC 1.4.1.13). Catalysed by glutamate synthase (NADPH) large chain: gltB_2 (GJW-30_1_00245); glutamate synthase (NADPH) small chain: gltB_1 (GJW-30_1_00243).
* L-Glutamine + 2-Oxoglutarate => L-Glutamate. 2 L-Glutamate + NADP+ <=> L-Glutamine + 2-Oxoglutarate + NADPH + H+ (R00114, EC 1.4.1.13). Catalysed by glutamate synthase (NADPH) large chain: gltB_2; glutamate synthase (NADPH) small chain: gltB_1.
* L-Glutamate => L-Glutamine. ATP + L-Glutamate + Ammonia <=> ADP + Orthophosphate + L-Glutamine (R00253, EC 6.3.1.2). Catalysed by glutamine synthetase: glnA (GJW-30_1_03057), puuA (GJW-30_1_03850).
* L-Glutamine => Ammonia + L-Glutamate. L-Glutamine + H2O <=> L-Glutamate + Ammonia (R00256, EC 3.5.1.2, 6.3.5.5). Catalysed by carbamoyl-phosphate synthase large subunit: carB (GJW-30_1_00797); carbamoyl-phosphate synthase small subunit: carA (GJW-30_1_00918); phosphoribosylformylglycinamidine synthase subunit PurQ / glutaminase: purQ (GJW-30_1_02297).
* L-Glutamine => Carbamoyl phosphate. 2 ATP + L-Glutamine + HCO3- + H2O <=> 2 ADP + Orthophosphate + L-Glutamate + Carbamoyl phosphate (R00575, EC 6.3.5.5). Catalysed by carbamoyl-phosphate synthase large subunit: carB; carbamoyl-phosphate synthase small subunit: carA.
* L-Glutamine => D-Glucosamine 6-phosphate. L-Glutamine + D-Fructose 6-phosphate <=> L-Glutamate + D-Glucosamine 6-phosphate (R00768, EC 2.6.1.16). Catalysed by glutamine---fructose-6-phosphate transaminase (isomerizing): nodM (GJW-30_1_03192).
* L-Glutamine => 5-Phosphoribosylamine. 5-Phosphoribosylamine + Diphosphate + L-Glutamate <=> L-Glutamine + 5-Phospho-alpha-D-ribose 1-diphosphate + H2O (R01072, EC 2.4.2.14). Catalysed by amidophosphoribosyltransferase: purF (GJW-30_1_03100).
* (S)-1-Pyrroline-5-carboxylate <=> L-Glutamate. (S)-1-Pyrroline-5-carboxylate + NAD+ + 2 H2O <=> L-Glutamate + NADH + H+ (R00707, EC 1.2.1.88). Catalysed by RHH-type transcriptional regulator, proline utilization regulon repressor / proline dehydrogenase / delta 1-pyrroline-5-carboxylate dehydrogenase: putA (GJW-30_1_04299).
* (S)-1-Pyrroline-5-carboxylate <=> L-Glutamate. (S)-1-Pyrroline-5-carboxylate + NADP+ + 2 H2O <=> L-Glutamate + NADPH + H+ (R00708, EC 1.2.1.88). Catalysed by RHH-type transcriptional regulator, proline utilization regulon repressor / proline dehydrogenase / delta 1-pyrroline-5-carboxylate dehydrogenase: putA.
* L-Alanine => Pyruvate. L-Alanine + Glyoxylate <=> Pyruvate + Glycine (R00369, EC 2.6.1.44). Catalysed by alanine-glyoxylate transaminase / serine-glyoxylate transaminase / serine-pyruvate transaminase: GJW-30_1_01042, GJW-30_1_02347.
* L-Aspartate <=> Oxaloacetate. L-Aspartate + 2-Oxoglutarate <=> Oxaloacetate + L-Glutamate (R00355, EC 2.6.1.1). Catalysed by aspartate aminotransferase: GJW-30_1_00862.
* L-Aspartate <=> L-Asparagine. ATP + L-Aspartate + L-Glutamine + H2O <=> AMP + Diphosphate + L-Asparagine + L-Glutamate (R00578, EC 6.3.5.4). Catalysed by asparagine synthase (glutamine-hydrolysing): asnB (GJW-30_1_00990).
* L-Aspartate => N6-(1,2-Dicarboxyethyl)-AMP. GTP + IMP + L-Aspartate <=> GDP + Orthophosphate + N6-(1,2-Dicarboxyethyl)-AMP (R01135, EC 6.3.4.4). Catalysed by adenylosuccinate synthase: purA (GJW-30_1_04202).
* N6-(1,2-Dicarboxyethyl)-AMP => Fumarate. N6-(1,2-Dicarboxyethyl)-AMP <=> Fumarate + AMP (R01083, EC 4.3.2.2). Catalysed by adenylosuccinate lyase: purB (GJW-30_1_02306).
* L-Aspartate => N-Carbamoyl-L-aspartate. Carbamoyl phosphate + L-Aspartate <=> Orthophosphate + N-Carbamoyl-L-aspartate (R01397, EC 2.1.3.2). Catalysed by aspartate carbamoyltransferase catalytic subunit: pyrB (GJW-30_1_03301).
* L-Aspartate => N-(L-Arginino)succinate. ATP + L-Citrulline + L-Aspartate <=> AMP + Diphosphate + N-(L-Arginino)succinate (R01954, EC 6.3.4.5). Catalysed by argininosuccinate synthase: argG (GJW-30_1_04374).
* N-(L-Arginino)succinate => Fumarate. N-(L-Arginino)succinate <=> Fumarate + L-Arginine (R01086, EC 4.3.2.1). Catalysed by argininosuccinate lyase: argH1 (GJW-30_1_00504).
